Myo-inositol biosynthesis in Cafeteria roenbergensis

Class: Polyol metabolism. Proteins placed by automatic annotation (unreviewed entries).

Sub-pathway: myo-inositol from D-glucose 6-phosphate
Step 1 of 2: inositol-3-phosphate synthase (EC 5.5.1.4). Genes: FNF29_06115 (A0A5A8C8S2)
  D-glucose 6-phosphate = 1D-myo-inositol 3-phosphate [RHEA:10716]
Step 2 of 2: inositol-phosphate phosphatase (EC 3.1.3.25). Genes: FNF29_03299 (A0A5A8CMP6)
  a myo-inositol phosphate + H2O = myo-inositol + phosphate [RHEA:24056]
